EMBL GEMs Fodinicurvata sediminis DSM 21159: 4 hydroxyphenylacetate catabolism
Organism: Fodinicurvata sediminis DSM 21159
6 reactions and 7 genes.
The model file names no subsystems; reactions are grouped by the subsystem or pathway that their identifiers have in BiGG, VMH, KEGG or MetaCyc, so a group may be only a fragment of its pathway.

- H+ + NADH + O2 + 4-Hydroxyphenylacetate => H2O + NAD+ + 3-4-Dihydroxyphenylacetate in the cytosol. 4 hydroxyphenylacetate 3 monooxygenase nadh (EC 1.14.14.9), encoded by WP_022729242.1.
- O2 + 3-4-Dihydroxyphenylacetate => H+ + 2-Hydroxy-5-carboxymethylmuconate-Semialdehyde in the cytosol. 3 4 dihydroxyphenylacetate 2 3 dioxygenase (EC 1.13.11.15), encoded by WP_022729557.1.
- H2O + NAD+ + 2-Hydroxy-5-carboxymethylmuconate-Semialdehyde => 2 H+ + NADH + 5-Carboxymethyl-2-hydroxymuconate in the cytosol. 4 carboxy 2 hydroxymuconate 6 semialdehyde dehydrogenase (EC 1.2.1.60), encoded by WP_022728697.1 or WP_026989126.1.
- H+ + 5-Carboxy-2-oxohept-3-enedioate => CO2 + 2-Hydroxyhepta-2-4-dienedioate in the cytosol. 5 carboxy 2 oxohept 3 enedioate decarboxylation, encoded by WP_022728945.1 or WP_040488125.1.
- H2O + 2-Hydroxyhepta-2-4-dienedioate => 4-Hydroxy-2-ketopimelate in the cytosol. 2hh24dd hydratase, no gene assigned.
- 4-Hydroxy-2-ketopimelate => Pyruvate + Succinic semialdehyde in the cytosol. 4h2kpi Lyase (EC 4.1.2.52), encoded by WP_022729010.1.

Genes: WP_022729010.1, WP_022728697.1, WP_026989126.1, WP_022729557.1, WP_022729242.1, WP_022728945.1, WP_040488125.1